Organism: Desulforapulum autotrophicum HRM2, genome GCF_000020365.1 (Thermodesulfobacteriota); 1 of 17 orthologous groups of one pathway present.

- Ycf37, Photosystem I assembly protein Ycf37, contains TPR repeats (COG5714): HRM2_RS11230 (WP_015904128.1, 762 aa), HRM2_RS20900 (WP_041273408.1, 220 aa)
Not found in this genome: PsaA (COG5701), PsaB (COG5702), PsaC (COG5703), PsaD (COG5704), PsaE (COG5705), PsaF (COG5706), PsaI (COG5707), PsaJ (COG5708), PsaK (COG5709), PsaL (COG5710), PsaM (COG5711), Ycf4 (COG5712), Ycf3 (COG5713), Ycf33 (COG5715), LHCA5 (COG5743), PsaX (COG5745)

Pathway or system: Photosystem I.
